MapMan bin: Protein translocation > chloroplast > thylakoid membrane SRP insertion system > SRP43-SRP54 transit complex > component cpSRP43
Species: Fragaria vesca
Database: MapMan bin assignment (PLAZA 5.0)
Identifier: 23.1.7.3.1
Parent bin: Protein translocation > chloroplast > thylakoid membrane SRP insertion system > SRP43-SRP54 transit complex

Genes assigned to this bin (1):
- FvH4_2g16010
